Pyrimidine synthesis in Eggerthellaceae bacterium AT8
Subsystem of AGORA2 Eggerthellaceae bacterium AT8, a genome-scale metabolic model of Eggerthellaceae bacterium AT8, version 2.01. It holds 8 reactions and 9 genes.

reaction | equation | compartment | EC | gene rule | PMID
Carbamoyl-Phosphate Synthase (Glutamine-Hydrolysing) | 2 ATP + L-glutamine + Water + Bicarbonate => 2 ADP + Carbamoyl phosphate + L-glutamate + 2 proton + hydrogenphosphate | cytosol | 6.3.5.5 | BN3270_RS06270 and BN3270_RS06265 | -
aspartate carbamoyltransferase | L-aspartate + Carbamoyl phosphate => N-Carbamoyl-L-aspartate + proton + hydrogenphosphate | cytosol | 2.1.3.2 | BN3270_RS06255 | -
Dihydroorotase | (S)-dihydroorotate + Water <=> N-Carbamoyl-L-aspartate + proton | cytosol | 3.5.2.3 | BN3270_RS06260 | -
CTP Synthase (Glutamine) | ATP + L-glutamine + Water + UTP => ADP + CTP + L-glutamate + 2 proton + hydrogenphosphate | cytosol | 6.3.4.2 | BN3270_RS07880 | -
dihydoorotic acid dehydrogenase NAD | (S)-dihydroorotate + Nicotinamide adenine dinucleotide <=> proton + Nicotinamide adenine dinucleotide - reduced + Orotate | cytosol | - | BN3270_RS06275 or BN3270_RS06280 | -
Orotidine-5-phosphate pyrophosphate phosphoribosyltransferase | Orotate + 5-Phospho-alpha-D-ribose 1-diphosphate => Orotidine 5-phosphate + Diphosphate | cytosol | 2.4.2.10 | BN3270_RS07540 | -
Orotidine-5-Phosphate Decarboxylase | proton + Orotidine 5-phosphate => Carbon dioxide + UMP | cytosol | 4.1.1.23 | BN3270_RS06285 | -
thymidine kinase GTPThymidine | GTP + Thymidine => dTMP + GDP + proton | cytosol | 2.7.1.21 | - | -

Genes: BN3270_RS06255, BN3270_RS06270, BN3270_RS06265, BN3270_RS07880, BN3270_RS06275, BN3270_RS06280, BN3270_RS06260, BN3270_RS06285, BN3270_RS07540